Phytohormone action > abscisic acid > biosynthesis > neoxanthin cleavage protein
Solanum lycopersicum, MapMan bin assignment (PLAZA 5.0)

Identifier: 11.1.1.4
Parent bin: Phytohormone action > abscisic acid > biosynthesis

Genes assigned to this bin (3):
- Solyc05g053530.1
- NCED1 (9-cis-epoxycarotenoid dioxygenase)
- NCED2 (9-cis-epoxycarotenoid dioxygenase 2)
